Selenocysteinyl-tRNA(Sec) biosynthesis in Fusarium culmorum

Class: Aminoacyl-tRNA biosynthesis. Proteins placed by automatic annotation (unreviewed entries).

Other members. Genes: FCULG_00006950 (A0A2T4GTA0), FCULG_00006754 (A0A2T4GTA4)
